Organism: Streptomyces antioxidans. Proteins placed by automatic annotation (unreviewed entries).

Sub-pathway: heme O from protoheme
Step 1 of 1: heme o synthase (EC 2.5.1.141). Genes: ctaB (VT50_0225355, A0A1V4D0J7)
  heme b + (2E,6E)-farnesyl diphosphate + H2O = Fe(II)-heme o + diphosphate [RHEA:28070]

Pathway: heme O biosynthesis (porphyrin-containing compound metabolism) in Streptomyces antioxidans.
